Organism: Musa acuminata

Inferred computationally, by protein orthology, from the curated rice pathway; names of forms and residue numbers follow that pathway's proteins.

Steps, following the curated links (steps without a link are placed after those that make their inputs):

Step 1: Tryptophan aminotransferase
Equation: 2OG + L-Trp => L-Glu + indole-3-pyruvate
Compartment: cytosol
Enzyme or catalyst: Homologues of Tryptophan aminotransferase (LOC_OS05G07720.1), L-tryptophan:2-oxoglutarate transaminase activity (EC 2.6.1.27)
Where:
  2OG = 2-oxoglutarate(2-)
  L-Trp = L-tryptophan zwitterion
  L-Glu = L-glutamate(1-)
  indole-3-pyruvate = 3-(indol-3-yl)pyruvic acid
  Homologues of Tryptophan aminotransferase (LOC_OS05G07720.1) = any of Ma10_g20730, Ma06_g10460, Ma03_g21620
Leads to: step 2

Step 2: Indole-3-pyruvate decarboxylase
Equation: indole-3-pyruvate => CO2 + indole acetaldehyde
Compartment: cytosol
Enzyme or catalyst: Indole-3-pyruvic acid decarboxylase, indolepyruvate decarboxylase activity (EC 4.1.1.74)
Where:
  indole acetaldehyde = indol-3-ylacetaldehyde
  Indole-3-pyruvic acid decarboxylase = any of Homologues of tartronate-semialdehyde synthase, Ma01_g22480
  Homologues of tartronate-semialdehyde synthase = any of Ma05_g07150, Ma03_g09880, Ma05_g30490, Ma11_g23090

Step 3: indole-3-pyruvate+O2+NADPH+H+->indole-3-acetate+CO2+NADP++H2O
Equation: indole-3-pyruvate + O2 + NADPH + H+ => IAA + CO2 + NADP+ + H2O
Compartment: cytosol
Where:
  IAA = indole-3-acetic acid

Step 4: Aromatic-L-amino-acid decarboxylase
Equation: L-Trp => CO2 + tryptamine
Compartment: cytosol
Enzyme or catalyst: Tryptophan decarboxylase, aromatic-L-amino-acid decarboxylase activity (EC 4.1.1.28)
Where:
  Tryptophan decarboxylase = any of Homologues of Tryptophan decarboxylase (LOC_OS05G43510.1), Ma11_g15770
  Homologues of Tryptophan decarboxylase (LOC_OS05G43510.1) = any of Ma10_g28750, Ma07_g07900
Leads to: step 6, step 5
Leads on, in another pathway, to: Strictosidine synthase

Step 5: tryptamine+O2+NADPH->N-hydroxyl-tryptamine+H2O+NADP+
Equation: tryptamine + O2 + NADPH + H+ => N-hydroxyl-tryptamine + H2O + NADP+
Compartment: cytosol
Enzyme or catalyst: Homologues of YUCCA like (LOC_OS01G45760.1), oxidoreductase activity, acting on paired donors, with incorporation or reduction of molecular oxygen, NAD(P)H as one donor, and incorporation of one atom of oxygen (EC 1.14.13)
Where:
  Homologues of YUCCA like (LOC_OS01G45760.1) = any of Ma04_g25090, Ma01_g23120

Step 6: tryptamine+H2O+O2->ammonia+indole acetaldehyde+H2O2
Equation: tryptamine + H2O + O2 => NH3 + indole acetaldehyde + H2O2
Compartment: cytosol
Enzyme or catalyst: Homologues of Amine oxidase, primary methylamine oxidase activity (EC 1.4.3.21)
Where:
  Homologues of Amine oxidase = any of Ma09_g10740, Ma08_g19930, Ma08_g03220

Step 7: indole-3-acetonitrile+H2O->ammonia+indole-3-acetate
Equation: indole-3-acetonitrile + H2O => NH3 + IAA
Compartment: cytosol
Enzyme or catalyst: Ma08_g13290, nitrilase activity (EC 3.5.5.1)

Participating genes (17): Ma01_g22480, Ma01_g23120, Ma03_g09880, Ma03_g21620, Ma04_g25090, Ma05_g07150, Ma05_g30490, Ma06_g10460, Ma07_g07900, Ma08_g03220, Ma08_g13290, Ma08_g19930, Ma09_g10740, Ma10_g20730, Ma10_g28750, Ma11_g15770, Ma11_g23090

Pathway: IAA biosynthesis I
Plant Reactome R-MAC-1119486; GO: obsolete indoleacetic acid biosynthetic process via tryptophan (GO:0009848)

Part of: Hormone signaling, transport, and metabolism